A KEGG organism pathway
Organism: Colobus angolensis palliatus (Angola colobus) (Eukaryotes > Animals > Mammals > Primates)
Derived from the reference map by orthology, which does not show that the pathway is active here.

## Reaction sequence 1
1. Pantothenate => D-4'-Phosphopantothenate. ATP + Pantothenate <=> ADP + D-4'-Phosphopantothenate (R03018, EC 2.7.1.33). Catalysed by type II pantothenate kinase: PANK2 (105512726), PANK3 (105515820), PANK1 (105515908).
2. D-4'-Phosphopantothenate => (R)-4'-Phosphopantothenoyl-L-cysteine. ATP + D-4'-Phosphopantothenate + L-Cysteine <=> AMP + Diphosphate + (R)-4'-Phosphopantothenoyl-L-cysteine (R04230, EC 6.3.2.51). Catalysed by phosphopantothenate---cysteine ligase (ATP): PPCS (105513899).
3. (R)-4'-Phosphopantothenoyl-L-cysteine => Pantetheine 4'-phosphate. (R)-4'-Phosphopantothenoyl-L-cysteine <=> Pantetheine 4'-phosphate + CO2 (R03269, EC 4.1.1.36). Catalysed by phosphopantothenoylcysteine decarboxylase: PPCDC (105505152).
4. Pantetheine 4'-phosphate <=> Dephospho-CoA. ATP + Pantetheine 4'-phosphate <=> Diphosphate + Dephospho-CoA (R03035, EC 2.7.7.3). Catalysed by phosphopantetheine adenylyltransferase / dephospho-CoA kinase: COASY (105503000).
5. Dephospho-CoA => CoA. ATP + Dephospho-CoA <=> ADP + CoA (R00130, EC 2.7.1.24). Catalysed by phosphopantetheine adenylyltransferase / dephospho-CoA kinase: COASY.

## Reaction sequence 2
1. Uracil <=> 5,6-Dihydrouracil. 5,6-Dihydrouracil + NADP+ <=> Uracil + NADPH + H+ (R00978, EC 1.3.1.2). Catalysed by dihydropyrimidine dehydrogenase (NADP+): DPYD (105524218).
2. 5,6-Dihydrouracil => 3-Ureidopropionate. 5,6-Dihydrouracil + H2O <=> 3-Ureidopropionate (R02269, EC 3.5.2.2). Catalysed by dihydropyrimidinase: DPYS (105503929).
3. 3-Ureidopropionate => beta-Alanine. 3-Ureidopropionate + H2O <=> beta-Alanine + CO2 + Ammonia (R00905, EC 3.5.1.6). Catalysed by beta-ureidopropionase: UPB1 (105500438).
4. New starting compound: Thymine => (R)-5,6-Dihydrothymine. (R)-5,6-Dihydrothymine + NADP+ <=> Thymine + NADPH + H+ (R01415, EC 1.3.1.2). Catalysed by dihydropyrimidine dehydrogenase (NADP+): DPYD.
5. (R)-5,6-Dihydrothymine => (R)-3-Ureidoisobutyrate. (R)-5,6-Dihydrothymine + H2O <=> (R)-3-Ureidoisobutyrate (R03055, EC 3.5.2.2). Catalysed by dihydropyrimidinase: DPYS.
6. (R)-3-Ureidoisobutyrate => (R)-3-Amino-2-methylpropanoate. (R)-3-Ureidoisobutyrate + H2O <=> (R)-3-Amino-2-methylpropanoate + CO2 + Ammonia (R04666, EC 3.5.1.6). Catalysed by beta-ureidopropionase: UPB1.

## Further reactions
- L-Valine <=> 3-Methyl-2-oxobutanoic acid. L-Valine + 2-Oxoglutarate <=> 3-Methyl-2-oxobutanoic acid + L-Glutamate (R01214, EC 2.6.1.42). Catalysed by branched-chain amino acid aminotransferase: BCAT2 (105514794), BCAT1 (105525715).
- L-Aspartate => beta-Alanine. L-Aspartate <=> beta-Alanine + CO2 (R00489, EC 4.1.1.11). Catalysed by sulfinoalanine decarboxylase / aspartate 1-decarboxylase: CSAD (105503581), GADL1 (105525842).
- 3-Aminopropanal => beta-Alanine. 3-Aminopropanal + NAD+ + H2O <=> beta-Alanine + NADH + H+ (R00904, EC 1.2.1.3). Catalysed by aldehyde dehydrogenase (NAD+): ALDH2 (105507919), ALDH1B1 (105509929), ALDH3A2 (105523481).
- Pantetheine 4'-phosphate <=> Dephospho-CoA. Dephospho-CoA + H2O <=> Pantetheine 4'-phosphate + AMP (R03036, EC 3.6.1.9). Catalysed by ectonucleotide pyrophosphatase/phosphodiesterase family member 1/3: ENPP3 (105526226), ENPP1 (105526252).
- CoA + Apo-[acyl-carrier protein] => Acyl-carrier protein + Adenosine 3',5'-bisphosphate. CoA + Apo-[acyl-carrier protein] <=> Adenosine 3',5'-bisphosphate + Acyl-carrier protein (R01625, EC 2.7.8.-). Catalysed by 4'-phosphopantetheinyl transferase: AASDHPPT (105500962).
- Pantetheine => Pantetheine 4'-phosphate. ATP + Pantetheine <=> ADP + Pantetheine 4'-phosphate (R02971, EC 2.7.1.33). Catalysed by type II pantothenate kinase: PANK2, PANK3, PANK1.
- Pantetheine => Pantothenate. Pantetheine + H2O <=> Pantothenate + Cysteamine (R02973, EC 3.5.1.92). Catalysed by pantetheine hydrolase: VNN2 (105526209), VNN3 (105526211), 105526250.
- N-((R)-Pantothenoyl)-L-cysteine => (R)-4'-Phosphopantothenoyl-L-cysteine. ATP + N-((R)-Pantothenoyl)-L-cysteine <=> ADP + (R)-4'-Phosphopantothenoyl-L-cysteine (R04391, EC 2.7.1.33). Catalysed by type II pantothenate kinase: PANK2, PANK3, PANK1.

This pathway is Pantothenate and CoA biosynthesis - Colobus angolensis palliatus (Angola colobus).
KEGG pathway cang00770
Class: Metabolism > Metabolism of cofactors and vitamins

## Modules complete in this genome
- Pyrimidine degradation, uracil => beta-alanine, thymine => 3-aminoisobutanoate (M00046)
- Coenzyme A biosynthesis, pantothenate => CoA (M00120)
